Organism: Bradyrhizobium shewense. Proteins placed by automatic annotation (unreviewed entries).

Member: apolipoprotein N-acyltransferase (EC 2.3.1.269). Genes: lnt (GA0061098_1013109, A0A1C3X9F3)
  N-terminal S-1,2-diacyl-sn-glyceryl-L-cysteinyl-[lipoprotein] + a glycerophospholipid = N-acyl-S-1,2-diacyl-sn-glyceryl-L-cysteinyl-[lipoprotein] + a 2-acyl-sn-glycero-3-phospholipid + H(+) [RHEA:48228]

Pathway: lipoprotein biosynthesis (N-acyl transfer) (protein modification) in Bradyrhizobium shewense.
